Pathway: Linoleic acid metabolism - Alexandromys fortis (reed vole)
KEGG pathway mfot00591
Organism: Alexandromys fortis (reed vole) (Eukaryotes > Animals > Mammals > Rodents)
Derived from the reference map by orthology, which does not show that the pathway is active here.
Class: Metabolism > Lipid metabolism

Reactions:
- Phosphatidylcholine => Linoleate. Phosphatidylcholine + H2O <=> 1-Acyl-sn-glycero-3-phosphocholine + Linoleate (R07064, EC 3.1.1.4). Catalysed by secretory phospholipase A2: 126490690, Pla2g1b (126494304), Pla2g3 (126500971), Pla2g12b (126502271), Pla2g2f (126506753), Pla2g2c (126507761), Pla2g2d (126508280), Pla2g12a (126508436), Pla2g5 (126509287), 126509293, Pla2g2e (126509322), 126509333; phospholipase B1, membrane-associated: Plb1 (126494311); cytosolic phospholipase A2: Pla2g4c (126494649), Pla2g4d (126495156), Pla2g4b (126495559), Pla2g4e (126496837), Pla2g4f (126496849), Pla2g4a (126514185); calcium-independent phospholipase A2: Pla2g6 (126515802); HRAS-like suppressor 3: 126498664.
- Linoleate => (9Z,11E)-(13S)-13-Hydroperoxyoctadeca-9,11-dienoic acid. Linoleate + Oxygen <=> (9Z,11E)-(13S)-13-Hydroperoxyoctadeca-9,11-dienoic acid (R03626, EC 1.13.11.33). Catalysed by arachidonate 15-lipoxygenase: 126514012.
- Linoleate => 9(10)-EpOME. Linoleate + Oxygen + NADPH + H+ <=> 9(10)-EpOME + NADP+ + H2O (R07055, EC 1.14.14.1, 1.14.14.-). Catalysed by cytochrome P450 family 1 subfamily A2: 126507532, 126507533, 126507534; cytochrome P450 family 2 subfamily C: 126503086, 126511071, 126511077, 126511085; cytochrome P450 family 2 subfamily E1: Cyp2e1 (126498260); cytochrome P450 family 2 subfamily J: 126498042, 126498043, 126498046, 126498047, 126498076, 126498100, 126508049; cytochrome P450 family 3 subfamily A: 126492995, 126492996, 126492997, 126495128, 126495325, 126495330, 126495331, 126495469.
- Linoleate => 12(13)-EpOME. Linoleate + Oxygen + NADPH + H+ <=> 12(13)-EpOME + NADP+ + H2O (R07056, EC 1.14.14.1, 1.14.14.-). Catalysed by cytochrome P450 family 1 subfamily A2: 126507532, 126507533, 126507534; cytochrome P450 family 2 subfamily C: 126503086, 126511071, 126511077, 126511085; cytochrome P450 family 2 subfamily E1: Cyp2e1; cytochrome P450 family 2 subfamily J: 126498042, 126498043, 126498046, 126498047, 126498076, 126498100, 126508049; cytochrome P450 family 3 subfamily A: 126492995, 126492996, 126492997, 126495128, 126495325, 126495330, 126495331, 126495469.
